Organism: Cannabis sativa. Proteins placed by automatic annotation (unreviewed entries).

Other members. Genes: G4B88_019173 (A0A7J6HMC9), LOC115701504 (A0A803QR15)

Pathway: FMN biosynthesis (cofactor biosynthesis) in Cannabis sativa.
